Pathway: Phenylalanine metabolism - Oryzomicrobium terrae
KEGG pathway otr00360
Organism: Oryzomicrobium terrae (Prokaryotes > Bacteria > Betaproteobacteria > Oryzomicrobium)
Projected from a reference pathway through KEGG orthologs, so not all of it need apply to this organism.
Only part of this genome's gene assignments is listed here.
Class: Metabolism > Amino acid metabolism

[Phenylacetate degradation, phenylaxetate => acetyl-CoA/succinyl-CoA (module M00878, partly present)]
Step 1: Phenylacetic acid => Phenylacetyl-CoA. ATP + Phenylacetic acid + CoA <=> AMP + Diphosphate + Phenylacetyl-CoA (R02539, EC 6.2.1.30). Catalysed by phenylacetate-CoA ligase: paaK (OTERR_11350), paaK (OTERR_30250).
Step 2: Phenylacetyl-CoA => 2-(1,2-Epoxy-1,2-dihydrophenyl)acetyl-CoA. Reaction R09838.
Step 3: 2-(1,2-Epoxy-1,2-dihydrophenyl)acetyl-CoA <=> 2-Oxepin-2(3H)-ylideneacetyl-CoA (R09837, EC 5.3.3.18). Catalysed by 2-(1,2-epoxy-1,2-dihydrophenyl)acetyl-CoA isomerase: paaG (OTERR_02410), paaG (OTERR_30220).
Step 4: 2-Oxepin-2(3H)-ylideneacetyl-CoA => 3-Oxo-5,6-dehydrosuberyl-CoA semialdehyde. Reaction R09836.
Step 5: 3-Oxo-5,6-dehydrosuberyl-CoA semialdehyde => 3-Oxo-5,6-dehydrosuberyl-CoA. Reaction R09820.
Step 6: 3-Oxo-5,6-dehydrosuberyl-CoA => 5-Carboxy-2-pentenoyl-CoA. 3-Oxo-5,6-dehydrosuberyl-CoA + CoA <=> 5-Carboxy-2-pentenoyl-CoA + Acetyl-CoA (R09839, EC 2.3.1.223). Catalysed by 2-(1,2-epoxy-1,2-dihydrophenyl)acetyl-CoA isomerase: paaG.
Step 7: 5-Carboxy-2-pentenoyl-CoA => (3S)-3-Hydroxyadipyl-CoA. 5-Carboxy-2-pentenoyl-CoA + H2O <=> (3S)-3-Hydroxyadipyl-CoA (R06942, EC 4.2.1.17). Catalysed by enoyl-CoA hydratase: paaF (OTERR_16250).
Step 8: (3S)-3-Hydroxyadipyl-CoA => 3-Oxoadipyl-CoA. (3S)-3-Hydroxyadipyl-CoA + NAD+ <=> 3-Oxoadipyl-CoA + NADH + H+ (R06941, EC 1.1.1.157). Catalysed by 3-hydroxybutyryl-CoA dehydrogenase: hbdA (OTERR_16970), paaH (OTERR_30230).
Step 9: 3-Oxoadipyl-CoA => Succinyl-CoA. Reaction R00829.

[Further reactions]
  trans-3-Hydroxycinnamate => trans-2,3-Dihydroxycinnamate. trans-3-Hydroxycinnamate + Oxygen + NADH + H+ <=> trans-2,3-Dihydroxycinnamate + H2O + NAD+ (R06787, EC 1.14.13.127). Catalysed by 3-(3-hydroxy-phenyl)propionate hydroxylase: mhpA (OTERR_30100).
  3-(3-Hydroxyphenyl)propanoic acid => 3-(2,3-Dihydroxyphenyl)propanoate. 3-(3-Hydroxyphenyl)propanoic acid + Oxygen + NADH + H+ <=> 3-(2,3-Dihydroxyphenyl)propanoate + H2O + NAD+ (R06786, EC 1.14.13.127). Catalysed by 3-(3-hydroxy-phenyl)propionate hydroxylase: mhpA.
  Phenylacetyl-CoA => Phenylacetic acid. Phenylacetyl-CoA + H2O <=> Phenylacetic acid + CoA (R09840, EC 3.1.2.-). Catalysed by acyl-CoA thioesterase: paaI (OTERR_30240).
  Phenylpyruvate <=> L-Phenylalanine. L-Phenylalanine + 2-Oxoglutarate <=> Phenylpyruvate + L-Glutamate (R00694, EC 2.6.1.57, 2.6.1.9). Catalysed by histidinol-phosphate aminotransferase: hisC (OTERR_21870), hisC (OTERR_24330); aromatic-amino-acid transaminase: tyrB (OTERR_06970), tyrB (OTERR_15250).
  D-Phenylalanine => Phenylpyruvate. D-Phenylalanine + H2O + Quinone <=> Phenylpyruvate + Ammonia + Hydroquinone (R01374, EC 1.4.5.1). Catalysed by D-amino-acid dehydrogenase: dadA (OTERR_02420).
  D-Phenylalanine <=> Phenylpyruvate. D-Phenylalanine + 2-Oxoglutarate <=> Phenylpyruvate + D-Glutamate (R01582, EC 2.6.1.21). Catalysed by D-alanine transaminase: dat (OTERR_01300).
  L-Phenylalanine => 2-Phenylacetamide. L-Phenylalanine + Oxygen <=> 2-Phenylacetamide + CO2 (R00698, EC 1.11.1.21). Catalysed by catalase-peroxidase: katG (OTERR_05870).
